Lipoate biosynthesis in Spiroplasma chrysopicola DF-1

Genome GCF_000400935.1 (Mycoplasmota); 1 of 3 orthologous groups present.

- LplA, Lipoate-protein ligase A (COG0095; EC 6.3.1.20): SCHRY_RS01390 (WP_016338685.1, 329 aa)
  L-lysyl-[lipoyl-carrier protein] + (R)-lipoate + ATP = N(6)-[(R)-lipoyl]-L-lysyl-[lipoyl-carrier protein] + AMP + diphosphate + H(+)
Not found in this genome: LipA (COG0320), LipB (COG0321)
